# Biosynthesis of siderophore group nonribosomal peptides - Streptomyces anulatus
KEGG pathway sanl01053
Organism: Streptomyces anulatus (Prokaryotes > Bacteria > Actinomycetota > Streptomyces)
Projected from a reference pathway through KEGG orthologs, so not all of it need apply to this organism.
Only part of this genome's gene assignments is listed here.
Class: Metabolism > Metabolism of terpenoids and polyketides

Reactions:
- Chorismate <=> Isochorismate (R01717, EC 5.4.4.2). Catalysed by isochorismate synthase: dhbC (KZO11_01050).
- (2S,3S)-2,3-Dihydro-2,3-dihydroxybenzoate => 2,3-Dihydroxybenzoate. (2S,3S)-2,3-Dihydro-2,3-dihydroxybenzoate + NAD+ <=> 2,3-Dihydroxybenzoate + NADH + H+ (R01505, EC 1.3.1.28). Catalysed by 2,3-dihydro-2,3-dihydroxybenzoate dehydrogenase: KZO11_01045.
- 2,3-Dihydroxybenzoate => Enterochelin. 6 ATP + 3 2,3-Dihydroxybenzoate + 3 L-Serine <=> Enterochelin + 6 AMP + 6 Diphosphate (R07644, EC 6.3.2.14). Catalysed by enterobactin synthetase component D / holo-[acyl-carrier protein] synthase: KZO11_35430; 2,3-dihydroxybenzoate---[aryl-carrier protein] ligase: KZO11_01055, KZO11_19365.

Other genes on the map:
- KZO11_01020: amino acid adenylation domain-containing protein [K04780; EC 6.2.1.66]
